Fructose and mannose metabolism in Thalassospira australica NP3b2
Subsystem of EMBL GEMs Thalassospira australica NP3b2, a genome-scale metabolic model of Thalassospira australica NP3b2. It holds 3 reactions and 2 genes.
The model file names no subsystems; reactions are grouped by the subsystem or pathway that their identifiers have in BiGG, VMH, KEGG or MetaCyc, so a group may be only a fragment of its pathway.

1. D Fructose 1 phosphate D glyceraldehyde 3 phosphate lyase, EC 4.1.2.13
   D-Fructose 1-phosphate <-> Dihydroxyacetone phosphate + D-Glyceraldehyde  (cytosol)

2. Mannose 1 phosphate guanylyltransferase, EC 2.7.7.13
   GTP + H+ + D-Mannose 1-phosphate -> GDP-D-mannose + Diphosphate  (cytosol)
   Genes: WP_033068658.1

3. D sorbitol dehydrogenase  D fructose producing, EC 1.1.1.15
   NAD+ + D-Sorbitol -> D-Fructose + H+ + NADH  (cytosol)
   Genes: WP_033069100.1